Lipid metabolism > glycerolipid biosynthesis > phosphatidylcholine > phospho-base N-methyltransferase
Carpinus fangiana, MapMan bin assignment (PLAZA 5.0)

Identifier: 5.2.5.1
Parent bin: Lipid metabolism > glycerolipid biosynthesis > phosphatidylcholine

Genes assigned to this bin (1):
- Cfa019662
